Organism: Tolumonas osonensis. Proteins placed by automatic annotation (unreviewed entries).

Member: pyruvate, water dikinase (EC 2.7.9.2). Genes: HNR75_001681 (A0A841GQA7)
  pyruvate + ATP + H2O = phosphoenolpyruvate + AMP + phosphate + 2 H(+) [RHEA:11364]
Member: glucose-6-phosphate isomerase (EC 5.3.1.9). Genes: pgi (HNR75_002832, A0A841GNL3)
  alpha-D-glucose 6-phosphate = beta-D-fructose 6-phosphate [RHEA:11816]
Member: triose-phosphate isomerase (EC 5.3.1.1). Genes: HNR75_002534 (A0A841GIT2), tpiA (HNR75_001578, A0A841GLJ1)
  D-glyceraldehyde 3-phosphate = dihydroxyacetone phosphate [RHEA:18585]
Member: phosphoenolpyruvate carboxykinase (ATP) (EC 4.1.1.49). Genes: pckA (HNR75_000382, A0A841GA62)
  oxaloacetate + ATP = phosphoenolpyruvate + ADP + CO2 [RHEA:18617]

Pathway: gluconeogenesis (carbohydrate biosynthesis) in Tolumonas osonensis.
